Pathway: Arabinogalactan biosynthesis - Mycobacterium - Rhodococcus opacus PD630
KEGG pathway roa00572
Organism: Rhodococcus opacus PD630 (Prokaryotes > Bacteria > Actinomycetota > Rhodococcus)
Projected from a reference pathway through KEGG orthologs, so not all of it need apply to this organism.
Class: Metabolism > Glycan biosynthesis and metabolism

## Galactofuranan biosynthesis, decaprenyl phosphate + UDP-GlcNAc (+ dTDP-Rha/UDP-Galf) => GL-5 (module M00888, complete in this genome)
1) Decaprenol phosphate + UDP-N-acetyl-D-glucosamine => GlcNAc-pyrophosphoryldecaprenol. UDP-N-acetyl-D-glucosamine + Decaprenol phosphate <=> UMP + GlcNAc-pyrophosphoryldecaprenol (R12075, EC 2.7.8.35). Catalysed by UDP-GlcNAc:undecaprenyl-phosphate/decaprenyl-phosphate GlcNAc-1-phosphate transferase: Pd630_LPD05609.
2) GlcNAc-pyrophosphoryldecaprenol + dTDP-L-rhamnose => Rhamnosyl-N-acetyl-glucosaminyl-decaprenyl diphosphate. dTDP-L-rhamnose + GlcNAc-pyrophosphoryldecaprenol <=> dTDP + Rhamnosyl-N-acetyl-glucosaminyl-decaprenyl diphosphate (R12077, EC 2.4.1.289). Catalysed by N-acetylglucosaminyl-diphospho-decaprenol L-rhamnosyltransferase: Pd630_LPD01990, Pd630_LPD02971.
3) Rhamnosyl-N-acetyl-glucosaminyl-decaprenyl diphosphate + UDP-alpha-D-galactofuranose => Glycolipid 3. UDP-alpha-D-galactofuranose + Rhamnosyl-N-acetyl-glucosaminyl-decaprenyl diphosphate <=> UDP + Glycolipid 3 (R12078, EC 2.4.1.287). Catalysed by rhamnopyranosyl-N-acetylglucosaminyl-diphospho-decaprenol beta-1,3/1,4-galactofuranosyltransferase: Pd630_LPD00511.
4) Glycolipid 3 => Glycolipid 4. UDP-alpha-D-galactofuranose + Glycolipid 3 <=> UDP + Glycolipid 4 (R12079, EC 2.4.1.287). Catalysed by rhamnopyranosyl-N-acetylglucosaminyl-diphospho-decaprenol beta-1,3/1,4-galactofuranosyltransferase: Pd630_LPD00511.
5) Glycolipid 4 => Glycolipid 5. UDP-alpha-D-galactofuranose + Glycolipid 4 <=> UDP + Glycolipid 5 (R12080, EC 2.4.1.288). Catalysed by galactofuranosylgalactofuranosylrhamnosyl-N-acetylglucosaminyl-diphospho-decaprenol beta-1,5/1,6-galactofuranosyltransferase: Pd630_LPD00451, Pd630_LPD00507.

## Further reactions
  AGP + Trehalose monomycolate => mAGP. Trehalose monomycolate + AGP <=> alpha,alpha-Trehalose + mAGP (R13278, EC 2.3.1.-). Catalysed by diacylglycerol O-acyltransferase / trehalose O-mycolyltransferase / mycolyltransferase Ag85: Pd630_LPD00455, Pd630_LPD00456, Pd630_LPD01473, Pd630_LPD01523, Pd630_LPD01742, Pd630_LPD02096, Pd630_LPD06323, Pd630_LPD06327, Pd630_LPD06386.

## Other genes on the map
  Pd630_LPD00474: Arabinofuranosyltransferase AftA [K13686; EC 2.4.2.46]
  Pd630_LPD00454: hypothetical protein [K13687; EC 2.4.2.-]
  Pd630_LPD03488: hypothetical protein [K16647; EC 2.4.2.47]
  Pd630_LPD00467: putative arabinosyltransferase
  Pd630_LPD01716: hypothetical protein [K16648; EC 2.4.2.-]
  Pd630_LPD02969: Transcriptional regulator lytR [K27775]

## Modules complete in this genome
  Galactofuranan biosynthesis, decaprenyl phosphate + UDP-GlcNAc (+ dTDP-Rha/UDP-Galf) => GL-5 (M00888)
